Gut microbiome atlas model msp_1219: Cyanoamino acid metabolism
Organism: Veillonella rogosae (metagenomic species pangenome msp_1219)
5 reactions.
The model file names no subsystems; reactions are grouped by the subsystem or pathway that their identifiers have in BiGG, VMH, KEGG or MetaCyc, so a group may be only a fragment of its pathway.

reaction | equation | compartment | EC | gene rule | PMID
gamma-Amino-gamma-cyanobutanoate aminohydrolase | NH3 + L-Glutamate => 2 H2O + H+ + 4-Amino-4-cyanobutanoic acid | cytosol | 3.5.5.1 | - | -
amygdalin beta-glucosidase | H2O + (R)-Amygdalin => D-Glucose + (R)-Prunasin | cytosol | 3.2.1.117 | - | -
(R)-Prunasin beta-D-glucohydrolase | H2O + (R)-Prunasin => D-Glucose + Mandelonitrile | cytosol | 3.2.1.118 | - | -
alpha-Aminopropiononitrile aminohydrolase | NH3 + Alanine => 2 H2O + H+ + alpha-Aminopropiononitrile | cytosol | 3.5.5.1 | - | -
nitrilase | NH3 + L-Alanine => 2 H2O + H+ + alpha-Aminopropiononitrile | cytosol | 3.5.5.1 | - | -